Organism: Algoriphagus kandeliae. Proteins placed by automatic annotation (unreviewed entries).

Sub-pathway: acetyl-CoA from acetate
Step 1 of 2: acetate kinase (EC 2.7.2.1). Genes: ackA (E4S40_10080, A0A4Y9QTT7)
  acetate + ATP = acetyl phosphate + ADP [RHEA:11352]
Step 2 of 2: phosphate acetyltransferase (EC 2.3.1.8). Genes: E4S40_10085 (A0A4Y9QT76)
  acetyl-CoA + phosphate = acetyl phosphate + CoA [RHEA:19521]

Pathway: acetyl-CoA biosynthesis (metabolic intermediate biosynthesis) in Algoriphagus kandeliae.
